A KEGG organism pathway
Organism: Vollenhovia emeryi (Eukaryotes > Animals > Insects > Hymenoptera)
The steps and any description are KEGG's general ones. This genome's genes are matched to them by orthology.

[Interactions and regulation (reference wiring, genes placed by orthology)]
vn activates Egfr.
Egfr activates Shc and dos.
Shc activates Sos.
Sos activates Ras85D/105565359 [KRAS].
Ras85D/105565359 [KRAS] activates Raf.
Raf binds 14-3-3zeta.
Raf phosphorylates Dsor1.
Dsor1 phosphorylates rl.
rl inhibits cic, gro and aop by phosphorylation.
rl phosphorylates pnt.
pnt induces expression of 105567719 [PROX1].
gro represses expression of tll and 105563858 [HKB].
cic represses expression of tll and 105563858 [HKB].
aop represses expression of 105567719 [PROX1] and 105566883 [LZ].
105566883 [LZ] induces expression of 105567719 [PROX1].
105559848 [KEK1] inhibits Egfr.
tor activates Shc, dos and 105561475 [PTPN11].
105561475 [PTPN11] activates drk and dos.
drk activates dos and Sos.
vap inhibits Ras85D/105565359 [KRAS].
boss inhibits sev.
sev activates drk, dos and 105561475 [PTPN11].
sty inhibits drk.
sty activates RasGAP1.
RasGAP1 inhibits Ras85D/105565359 [KRAS].
mts dephosphorylates ksr and Raf.
ksr binds 14-3-3zeta.
msk activates rl.
emb inhibits aop.
105564622 [SIAH1] binds ebi.
105564622 [SIAH1] activates eff.
eff inhibits ttk by ubiquitination.
ttk represses expression of 105566883 [LZ].
Src42A phosphorylates Dok.
Src64B phosphorylates Dok.
Btk29A phosphorylates Dok.
105562509 [RREB1] inhibits the complex of Jra + kay.
The complex of Jra + kay induces expression of 105560857 [BMP4], 105558174 [PFN] and 105559358 [DUSP10].
105559358 [DUSP10] inhibits bsk by dephosphorylation.
bsk phosphorylates Jra.
bsk inhibits aop by phosphorylation.
aop represses expression of 105560857 [BMP4], 105558174 [PFN] and 105559358 [DUSP10].
Jra binds kay.
105558055 [RAW] inhibits the complex of Jra + kay.
egr activates wgn.
wgn activates Traf6.
Traf6 binds 105570275 [MAP3K7].
105570275 [MAP3K7] phosphorylates 105568514 [MAP2K7] and Mkk4.
Mkk4 phosphorylates bsk.
105568514 [MAP2K7] phosphorylates bsk.
Rac1/Mtl/105569410 [RAC1] activates msn and 105563129 [MAP3K9].
msn phosphorylates 105563129 [MAP3K9] and 105570275 [MAP3K7].
msn binds Traf6.
105563129 [MAP3K9] phosphorylates 105568514 [MAP2K7].
105569641 [PPM1B] inhibits 105563129 [MAP3K9] and 105570275 [MAP3K7] by dephosphorylation.
Cka binds bsk, 105568514 [MAP2K7], Jra and kay.
CYLD activates Traf6.
Tab2 binds Traf6 and 105570275 [MAP3K7].
Mekk1 phosphorylates lic.
lic phosphorylates 105557809 [P38].
105557809 [P38] phosphorylates Atf-2 and Mef2.
105557809 [P38] indirectly induces expression of bi.
Atf-2 induces expression of Duox/105561934 [DUOX].
Mef2 induces expression of Sod2.
Ask1 phosphorylates lic.
105570275 [MAP3K7] phosphorylates lic.
105563129 [MAP3K9] phosphorylates lic.
105560857 [BMP4] activates tkv.
tkv acts indirectly on 105557809 [P38].

[Genes]
aos (105563967): protein giant-lens (argos) [K02104]
pnt (105570183): C-ets-1 [K02678]
Sos (105563721): son of sevenless [K03099]
Traf6 (105567281): TNF receptor-associated factor 6-A [K03175; EC 2.3.2.27]
aop (105567684): ETS translocation variant 6/7 [K03211]
vap (105558130): Ras GTPase-activating protein 1 [K04352]
Egfr (105567241): epidermal growth factor receptor [K04361; EC 2.7.10.1]
drk (105570368): protein enhancer of sevenless 2B isoform X1 [K04364]
Raf (105562489): B-Raf proto-oncogene serine/threonine-protein kinase [K04365; EC 2.7.11.1]
Dsor1 (105565878): mitogen-activated protein kinase kinase 1 [K04368; EC 2.7.12.2]
rl (105562454): mitogen-activated protein kinase 1/3 [K04371; EC 2.7.11.24]
mts (105565436): serine/threonine-protein phosphatase 2A catalytic subunit beta isoform [K04382; EC 3.1.3.16]
Rac1 (105560560): ras-related protein Rac1 [K04392]
Mtl (105561565): ras-related C3 botulinum toxin substrate 1 [K04392]
105569410: ras-like GTP-binding protein RhoL [K04392]
Tab2 (105558546): TAK1-binding protein 2 [K04404]
105563129: mitogen-activated protein kinase kinase kinase 9 [K04417; EC 2.7.11.25]
Ask1 (105561019): mitogen-activated protein kinase kinase kinase 5 [K04426; EC 2.7.11.25]
105570275: mitogen-activated protein kinase kinase kinase 7 [K04427; EC 2.7.11.25]
Mekk1 (105569890): mitogen-activated protein kinase kinase kinase 4 [K04428; EC 2.7.11.25]
Mkk4 (105565617): mitogen-activated protein kinase kinase 4 [K04430; EC 2.7.12.2]
105568514: mitogen-activated protein kinase kinase 7 [K04431; EC 2.7.12.2]
lic (105560671): mitogen-activated protein kinase kinase 3 [K04432; EC 2.7.12.2]
bsk (105558786): mitogen-activated protein kinase 8/9/10 (c-Jun N-terminal kinase) [K04440; EC 2.7.11.24]
105557809: p38 MAP kinase [K04441; EC 2.7.11.24]
Jra (105565543): transcription factor AP-1 [K04448]
Atf-2 (105565082): cyclic AMP-dependent transcription factor ATF-2 [K04450]
105569641: protein phosphatase 1B [K04461; EC 3.1.3.16]
gro (105570382): protein groucho isoform X1 [K04497]
105564622: E3 ubiquitin-protein ligase SIAH1 [K04506; EC 2.3.2.27]
ebi (105559599): transducin (beta)-like 1 [K04508]
Sod2 (105565406): superoxide dismutase, Fe-Mn family [K04564; EC 1.15.1.1]
boss (105564127): bride of sevenless protein [K04623]
105560857: bone morphogenetic protein 4 [K04662]
sev (105563022): proto-oncogene tyrosine-protein kinase ROS [K05088; EC 2.7.10.1]
Src64B (105570150): tyrosine-protein kinase Src64B isoform X1 [K05704; EC 2.7.10.2]
105558174: profilin [K05759]
Shc (105565412): SHC-transforming protein 1 [K06279]
eff (105568467): ubiquitin-conjugating enzyme E2 D [K06689; EC 2.3.2.23]
105561475: tyrosine-protein phosphatase non-receptor type 11 [K07293; EC 3.1.3.48]
Btk29A (105559253): tyrosine-protein kinase Tec [K07364; EC 2.7.10.2]
Ras85D (105558129): GTPase HRas [K07827]
105565359: ras-like protein 1 [K07827]
tll (105568456): nuclear receptor subfamily 2 group E member 1 [K08545]
CYLD (105562079): ubiquitin carboxyl-terminal hydrolase CYLD [K08601; EC 3.4.19.12]
msn (105566598): TRAF2 and NCK interacting kinase [K08840; EC 2.7.11.1]
Src42A (105561241): fyn-related kinase [K08892; EC 2.7.10.2]
kay (105559944): fos-like antigen, invertebrate [K09031]
ttk (105570632): tramtrack [K09237]
Mef2 (105567029): MADS-box transcription enhancer factor 2A [K09260]
bi (105559711): T-box protein 2 [K10176]
tsl (105561889): torso-like protein [K12377]
tor (105558634): tyrosine-protein kinase receptor torso [K12378; EC 2.7.10.1]
105563858: huckebein [K12379]
RasGAP1 (105566273): Ras GTPase-activating protein 3 [K12380]
105561934: dual oxidase 2-like isoform X1 [K13411; EC 1.6.3.1, 1.11.1.-]
Duox (105565430): dual oxidase isoform X1 [K13411; EC 1.6.3.1, 1.11.1.-]
tkv (105563224): bone morphogenetic protein receptor type-1B [K13578; EC 2.7.11.30]
emb (105556213): exportin-1 [K14290]
14-3-3zeta (105562892): 14-3-3 protein zeta isoform X1 [K16197]
egr (105565988): eiger [K16678]
wgn (105558132): wengen [K16679]
vn (105566294): protein vein [K16690]
sty (105569562): protein sprouty homolog 2 [K17383]
Cka (105557783): striatin 1/3/4 [K17608]
ksr (105570679): kinase suppressor of Ras 2 [K18529; EC 2.7.11.1]
105562509: ras-responsive element-binding protein 1 [K20210]
105567719: prospero homeobox 1 [K20211]
105566883: RUNX transcription factor Lozenge [K20214]
105559358: dual specificity protein phosphatase 10 [K20216; EC 3.1.3.16, 3.1.3.48]
msk (105568549): importin-7 [K20223]
cic (105567630): capicua transcriptional repressor [K20225]
105563808: female sterile (1) M3, polehole [K20227]
fs(1)N (105566711): female sterile (1) Nasrat [K20228]
105559848: kekkon-1 [K20230]
dos (105568748): protein daughter of sevenless [K20231]
Dok (105560826): docking protein 2 [K20234]
105558055: raw [K20235]

This pathway is MAPK signaling pathway - fly - Vollenhovia emeryi.
KEGG pathway vem04013
Class: Environmental Information Processing > Signal transduction

The mitogen-activated protein kinase (MAPK) signaling cascades that are highly conserved from yeast to mammals use protein phosphorylation to convey signals intracellularly, and play a crucial role in mitosis, apoptosis, motility and metabolism. In fruit fly, three major classes of MAPK pathways have been distinguished with little or no redundancy, including extracellular signal-regulated kinase (ERK) / Rolled, c-Jun N-terminal kinase (JNK) / Bsk, and p38 kinase. Signals from growth factors or mitogens are dominantly transduced by the ERK pathway, whereas the JNK and p38 pathways are activated mostly by environmental stresses. The MAPK signaling cascades are typically linked to regulation of gene expression, because transcription factors are often the targets of regulatory phosphorylation events.
